FMN biosynthesis in Hydrogenispora ethanolica

Class: Cofactor biosynthesis. Proteins placed by automatic annotation (unreviewed entries).

Sub-pathway: FMN from riboflavin (ATP route)
Step 1 of 1: riboflavin kinase (EC 2.7.1.26); FAD synthase (EC 2.7.7.2). Genes: EDC14_105328 (A0A4R1QWZ9)
  riboflavin + ATP = FMN + ADP + H(+) [RHEA:14357]
  FMN + ATP + H(+) = FAD + diphosphate [RHEA:17237]
